Aromatic Compound degradation in Arthrobacter agilis 4041
Subsystem of EMBL GEMs Arthrobacter agilis 4041, a genome-scale metabolic model of Arthrobacter agilis 4041. It holds 11 reactions and 6 genes.
The model file names no subsystems; reactions are grouped by the subsystem or pathway that their identifiers have in BiGG, VMH, KEGG or MetaCyc, so a group may be only a fragment of its pathway.

reaction | equation | compartment | EC | gene rule | PMID
3-hydroxypimeloyl-CoA dehydrogenase | Nicotinamide adenine dinucleotide + 3-Hydroxypimelyl-CoA <=> H+ + Nicotinamide adenine dinucleotide - reduced + 3-Oxopimeloyl-CoA | cytosol | 1.1.1.35 | WP_087074480.1 | -
Oxopimelylcoa:glutarylcoa acyltransferase | Coenzyme A + 3-Oxopimeloyl-CoA <=> Acetyl-CoA + 5 H+ + Glutaryl-CoA | cytosol | 2.3.1.16 | WP_087071837.1 | -
Benzyl alcohol dehydrogenase | Nicotinamide adenine dinucleotide + Benzyl alcohol <=> H+ + Nicotinamide adenine dinucleotide - reduced + Benzaldehyde | cytosol | 1.1.1.90 | WP_087073148.1 | -
Benzaldehyde dehydrogenase | H2O + Nicotinamide adenine dinucleotide + Benzaldehyde => 2 H+ + Nicotinamide adenine dinucleotide - reduced + Benzoate | cytosol | 1.2.1.29 | WP_087072448.1 | -
Succinyl:benzoate CoA transferase | 4 H+ + Succinyl-CoA + Benzoate <=> Succinate + Benzoyl-CoA | cytosol | - | WP_087073607.1 | -
BenzoylCoA reductase (Ech associated, periplasm) 6 protons | 6 H+ [periplasm] + Benzoyl-CoA [cytosol] + Ferredoxin (reduced form 4:2) [cytosol] <=> 4 H+ [cytosol] + Cyclohexa-1,5-dienecarbonyl-CoA [cytosol] + Ferredoxin (oxidized form 4:2) [cytosol] | several | - | - | -
Cyclohexa-1,5-dienecarbonyl-CoA hydro-lyase | H2O + Cyclohexa-1,5-dienecarbonyl-CoA <=> 6-Hydroxycyclohex-1-ene-1-carboxyl-CoA | cytosol | 4.2.1.100 | - | -
6-hydroxycyclohex-1-ene-1-carbonyl CoA dehydrogenase | Nicotinamide adenine dinucleotide + 6-Hydroxycyclohex-1-ene-1-carboxyl-CoA <=> 5 H+ + Nicotinamide adenine dinucleotide - reduced + 6-oxocyclohex-1-ene-1-carboxyl-CoA | cytosol | 1.1.1.368 | WP_087072688.1 | -
Succinyl:4-hydroxybenzoate CoA transferase | 4-Hydroxybenzoate + Succinyl-CoA <=> Succinate + 4 hydroxybenoyl CoA | cytosol | - | WP_087073607.1 | -
4-hydroxybenzoylCoA reducatse | 6 H+ + 4 hydroxybenoyl CoA + Ferredoxin (reduced form 4:2) => H2O + Benzoyl-CoA + Ferredoxin (oxidized form 4:2) | cytosol | - | - | -
6-oxo-cyclohex-1-ene-carbonyl-CoA hydrolase | 3-Hydroxypimelyl-CoA => 4 H+ + 2 H2O + 6-oxocyclohex-1-ene-1-carboxyl-CoA | cytosol | 3.7.1.21 | - | -